Organism: Tarenaya hassleriana
Source: MapMan bin assignment (PLAZA 5.0)

Genes assigned to this bin (6):
THA.LOC104823426, THA.LOC104806579, THA.LOC104804239, THA.LOC104802101, THA.LOC104801344, THA.LOC104815901

MapMan bin: Multi-process regulation > pyrophosphate homeostasis > cytosolic pyrophosphatase
Identifier: 27.6.1
Parent bin: Multi-process regulation > pyrophosphate homeostasis
